Polypeptide chain elongation in Saccharomycodes ludwigii

Class: Protein biosynthesis. Proteins placed by automatic annotation (unreviewed entries).

Member. Genes: SCODWIG_00304 (A0A376B1K3)
  ATP + H2O = ADP + phosphate + H(+) [RHEA:13065]
Other members. Genes: MEF1 (SCODWIG_01825, A0A376B6G8)
